S-adenosyl-L-methionine biosynthesis in Enterocloster lavalensis

Class: Amino-acid biosynthesis. Proteins placed by automatic annotation (unreviewed entries).

Sub-pathway: S-adenosyl-L-methionine from L-methionine
Step 1 of 1: methionine adenosyltransferase (EC 2.5.1.6). Genes: metK (SAMN05216313_10739, A0A1I0EVF5)
  L-methionine + ATP + H2O = S-adenosyl-L-methionine + phosphate + diphosphate [RHEA:21080]
